Lipoprotein biosynthesis (diacylglyceryl transfer) in Marinilactibacillus piezotolerans

Class: Protein modification. Proteins placed by automatic annotation (unreviewed entries).

Member: phosphatidylglycerol--prolipoprotein diacylglyceryl transferase (EC 2.5.1.145). Genes: lgt (SAMN04488569_101134, A0A1I3X2E5), lgt (SAMN04488569_103816, A0A1I3ZTC5), lgt (SAMN04488569_104118, A0A1I4A0H6), lgt (SAMN04488569_10556, A0A1I4ASD6), lgt (SAMN04488569_10652, A0A1I4B895)
  L-cysteinyl-[prolipoprotein] + a 1,2-diacyl-sn-glycero-3-phospho-(1'-sn-glycerol) = an S-1,2-diacyl-sn-glyceryl-L-cysteinyl-[prolipoprotein] + sn-glycerol 1-phosphate + H(+) [RHEA:56712]
